EMBL GEMs Mediterranea massiliensis Marseille P2645: Glycerophospholipid metabolism
Organism: Mediterranea massiliensis Marseille P2645
118 reactions and 9 genes.
The model file names no subsystems; reactions are grouped by the subsystem or pathway that their identifiers have in BiGG, VMH, KEGG or MetaCyc, so a group may be only a fragment of its pathway.

- 2-Acyl-sn-glycero-3-phosphoethanolamine (n-C12:0) + ATP + Dodecanoate (n-C12:0) => AMP + Phosphatidylethanolamine (didodecanoyl, n-C12:0) + Diphosphate in the cytosol. 2-acyl-glycerophospho-ethanolamine acyltransferase (n-C12:0), encoded by BQ7483_RS10145.
- 2-Acyl-sn-glycero-3-phosphoglycerol (n-C12:0) + ATP + Dodecanoate (n-C12:0) => AMP + Phosphatidylglycerol (didodecanoyl, n-C12:0) + Diphosphate in the cytosol. 2-acyl-glycerophospho-glycerol acyltransferase (n-C12:0), encoded by BQ7483_RS10145.
- 1,2-Diacyl-sn-glycerol (didodecanoyl, n-C12:0) + ATP => ADP + H+ + 1,2-didodecanoyl-sn-glycerol 3-phosphate in the cytosol. Diacylglycerol kinase (n-C12:0), encoded by BQ7483_RS03640.
- CTP + H+ + 1,2-didodecanoyl-sn-glycerol 3-phosphate => CDP-1,2-didodecanoylglycerol + Diphosphate in the cytosol. CDP-diacylglycerol synthetase (n-C12:0) (EC 2.7.7.41), encoded by BQ7483_RS00950 or BQ7483_RS12490.
- CDP-1,2-didodecanoylglycerol + Glycerol 3-phosphate => CMP + H+ + Phosphatidylglycerophosphate (didodecanoyl, n-C12:0) in the cytosol. Phosphatidylglycerol synthase (n-C12:0) (EC 2.7.8.5), no gene assigned.
- H2O + Phosphatidylglycerophosphate (didodecanoyl, n-C12:0) => Phosphatidylglycerol (didodecanoyl, n-C12:0) + Phosphate in the cytosol. Phosphatidylglycerol phosphate phosphatase (n-C14:0) (EC 3.1.3.27), encoded by BQ7483_RS10870.
- CDP-1,2-didodecanoylglycerol + L-Serine => CMP + H+ + Phosphatidylserine (didodecanoyl, n-C12:0) in the cytosol. Phosphatidylserine syntase (n-C12:0) (EC 2.7.8.8), encoded by pssA.
- H+ + Phosphatidylserine (didodecanoyl, n-C12:0) => CO2 + Phosphatidylethanolamine (didodecanoyl, n-C12:0) in the cytosol. Phosphatidylserine decarboxylase (n-C12:0) (EC 4.1.1.65), encoded by BQ7483_RS04130.
- 1,2-Diacyl-sn-glycerol (ditetradecanoyl, n-C14:0) + ATP => ADP + H+ + 1,2-ditetradecanoyl-sn-glycerol 3-phosphate in the cytosol. Diacylglycerol kinase (n-C14:0), encoded by BQ7483_RS03640.
- CTP + H+ + 1,2-ditetradecanoyl-sn-glycerol 3-phosphate => CDP-1,2-ditetradecanoylglycerol + Diphosphate in the cytosol. CDP-diacylglycerol synthetase (n-C14:0) (EC 2.7.7.41), encoded by BQ7483_RS00950 or BQ7483_RS12490.
- CDP-1,2-ditetradecanoylglycerol + Glycerol 3-phosphate => CMP + H+ + Phosphatidylglycerophosphate (ditetradecanoyl, n-C14:0) in the cytosol. Phosphatidylglycerol synthase (n-C14:0), no gene assigned.
- H2O + Phosphatidylglycerophosphate (ditetradecanoyl, n-C14:0) => Phosphatidylglycerol (ditetradecanoyl, n-C14:0) + Phosphate in the cytosol. Phosphatidylglycerol phosphate phosphatase (n-C14:0), encoded by BQ7483_RS10870.
- CDP-1,2-ditetradecanoylglycerol + L-Serine => CMP + H+ + Phosphatidylserine (ditetradecanoyl, n-C14:0) in the cytosol. Phosphatidylserine syntase (n-C14:0), encoded by pssA.
- H+ + Phosphatidylserine (ditetradecanoyl, n-C14:0) => CO2 + Phosphatidylethanolamine (ditetradecanoyl, n-C14:0) in the cytosol. Phosphatidylserine decarboxylase (n-C14:0), encoded by BQ7483_RS04130.
- 1,2-Diacyl-sn-glycerol (dihexadecanoyl, n-C16:0) + ATP => ADP + H+ + 1,2-dihexadecanoyl-sn-glycerol 3-phosphate in the cytosol. Diacylglycerol kinase (n-C16:0) (EC 2.7.1.107), encoded by BQ7483_RS03640.
- CTP + H+ + 1,2-dihexadecanoyl-sn-glycerol 3-phosphate => CDP-1,2-dihexadecanoylglycerol + Diphosphate in the cytosol. CDP-diacylglycerol synthetase (n-C16:0) (EC 2.7.7.41), encoded by BQ7483_RS00950 or BQ7483_RS12490.
- CDP-1,2-dihexadecanoylglycerol + Glycerol 3-phosphate => CMP + H+ + Phosphatidylglycerophosphate (dihexadecanoyl, n-C16:0) in the cytosol. Phosphatidylglycerol synthase (n-C16:0) (EC 2.7.8.5), no gene assigned.
- H2O + Phosphatidylglycerophosphate (dihexadecanoyl, n-C16:0) => Phosphatidylglycerol (dihexadecanoyl, n-C16:0) + Phosphate in the cytosol. Phosphatidylglycerol phosphate phosphatase (n-C16:0) (EC 3.1.3.27), encoded by BQ7483_RS10870.
- CDP-1,2-dihexadecanoylglycerol + L-Serine => CMP + H+ + Phosphatidylserine (dihexadecanoyl, n-C16:0) in the cytosol. Phosphatidylserine syntase (n-C16:0) (EC 2.7.8.8), encoded by pssA.
- H+ + Phosphatidylserine (dihexadecanoyl, n-C16:0) => CO2 + Phosphatidylethanolamine (dihexadecanoyl, n-C16:0) in the cytosol. Phosphatidylserine decarboxylase (n-C16:0) (EC 4.1.1.65), encoded by BQ7483_RS04130.
- 1,2-Diacyl-sn-glycerol (dihexadec-9-enoyl, n-C16:1) + ATP => ADP + H+ + 1,2-dihexadec-9-enoyl-sn-glycerol 3-phosphate in the cytosol. Diacylglycerol kinase (n-C16:1), encoded by BQ7483_RS03640.
- CTP + H+ + 1,2-dihexadec-9-enoyl-sn-glycerol 3-phosphate => CDP-1,2-dihexadec-9-enoylglycerol + Diphosphate in the cytosol. CDP-diacylglycerol synthetase (n-C16:1) (EC 2.7.7.41), encoded by BQ7483_RS00950 or BQ7483_RS12490.
- CDP-1,2-dihexadec-9-enoylglycerol + Glycerol 3-phosphate => CMP + H+ + Phosphatidylglycerophosphate (dihexadec-9-enoyl, n-C16:1) in the cytosol. Phosphatidylglycerol synthase (n-C16:1) (EC 2.7.8.5), no gene assigned.
- H2O + Phosphatidylglycerophosphate (dihexadec-9-enoyl, n-C16:1) => Phosphatidylglycerol (dihexadec-9-enoyl, n-C16:1) + Phosphate in the cytosol. Phosphatidylglycerol phosphate phosphatase (n-C16:1) (EC 3.1.3.27), encoded by BQ7483_RS10870.
- CDP-1,2-dihexadec-9-enoylglycerol + L-Serine => CMP + H+ + Phosphatidylserine (dihexadec-9-enoyl, n-C16:1) in the cytosol. Phosphatidylserine syntase (n-C16:1) (EC 2.7.8.8), encoded by pssA.
- H+ + Phosphatidylserine (dihexadec-9-enoyl, n-C16:1) => CO2 + Phosphatidylethanolamine (dihexadec-9enoyl, n-C16:1) in the cytosol. Phosphatidylserine decarboxylase (n-C16:1) (EC 4.1.1.65), encoded by BQ7483_RS04130.
- 1,2-Diacyl-sn-glycerol (dioctadecanoyl, n-C18:0) + ATP => ADP + H+ + 1,2-dioctadecanoyl-sn-glycerol 3-phosphate in the cytosol. Diacylglycerol kinase (n-C18:0), encoded by BQ7483_RS03640.
- CTP + H+ + 1,2-dioctadecanoyl-sn-glycerol 3-phosphate => CDP-1,2-dioctadecanoylglycerol + Diphosphate in the cytosol. CDP-diacylglycerol synthetase (n-C18:0) (EC 2.7.7.41), encoded by BQ7483_RS00950 or BQ7483_RS12490.
- CDP-1,2-dioctadecanoylglycerol + Glycerol 3-phosphate => CMP + H+ + Phosphatidylglycerophosphate (dioctadecanoyl, n-C18:0) in the cytosol. Phosphatidylglycerol synthase (n-C18:0) (EC 2.7.8.5), no gene assigned.
- H2O + Phosphatidylglycerophosphate (dioctadecanoyl, n-C18:0) => Phosphatidylglycerol (dioctadecanoyl, n-C18:0) + Phosphate in the cytosol. Phosphatidylglycerol phosphate phosphatase (n-C18:0) (EC 3.1.3.27), encoded by BQ7483_RS10870.
- CDP-1,2-dioctadecanoylglycerol + L-Serine => CMP + H+ + Phosphatidylserine (dioctadecanoyl, n-C18:0) in the cytosol. Phosphatidylserine syntase (n-C18:0) (EC 2.7.8.8), encoded by pssA.
- H+ + Phosphatidylserine (dioctadecanoyl, n-C18:0) => CO2 + Phosphatidylethanolamine (dioctadecanoyl, n-C18:0) in the cytosol. Phosphatidylserine decarboxylase (n-C18:0) (EC 4.1.1.65), encoded by BQ7483_RS04130.
- 1,2-Diacyl-sn-glycerol (dioctadec-11-enoyl, n-C18:1) + ATP => ADP + H+ + 1,2-dioctadec-11-enoyl-sn-glycerol 3-phosphate in the cytosol. Diacylglycerol kinase (n-C18:1), encoded by BQ7483_RS03640.
- CTP + H+ + 1,2-dioctadec-11-enoyl-sn-glycerol 3-phosphate => CDP-1,2-dioctadec-11-enoylglycerol + Diphosphate in the cytosol. CDP-diacylglycerol synthetase (n-C18:1) (EC 2.7.7.41), encoded by BQ7483_RS00950 or BQ7483_RS12490.
- CDP-1,2-dioctadec-11-enoylglycerol + Glycerol 3-phosphate => CMP + H+ + Phosphatidylglycerophosphate (dioctadec-11-enoyl, n-C18:1) in the cytosol. Phosphatidylglycerol synthase (n-C18:1) (EC 2.7.8.5), no gene assigned.
- H2O + Phosphatidylglycerophosphate (dioctadec-11-enoyl, n-C18:1) => Phosphatidylglycerol (dioctadec-11-enoyl, n-C18:1) + Phosphate in the cytosol. Phosphatidylglycerol phosphate phosphatase (n-C18:1) (EC 3.1.3.27), encoded by BQ7483_RS10870.
- CDP-1,2-dioctadec-11-enoylglycerol + L-Serine => CMP + H+ + Phosphatidylserine (dioctadec-11-enoyl, n-C18:1) in the cytosol. Phosphatidylserine syntase (n-C18:1) (EC 2.7.8.8), encoded by pssA.
- H+ + Phosphatidylserine (dioctadec-11-enoyl, n-C18:1) => CO2 + Phosphatidylethanolamine (dioctadec-11-enoyl, n-C18:1) in the cytosol. Phosphatidylserine decarboxylase (n-C18:1) (EC 4.1.1.65), encoded by BQ7483_RS04130.
- 2-Acyl-sn-glycero-3-phosphoethanolamine (n-C14:0) + H2O => Sn-Glycero-3-phosphoethanolamine + H+ + Tetradecanoate (n-C14:0) in the cytosol. Lysophospholipase L2 (2-acylglycerophosphoethanolamine, n-C14:0), no gene assigned.
- Sn-Glycero-3-phosphoethanolamine + H2O => Ethanolamine + Glycerol 3-phosphate + H+ in the cytosol. Glycerophosphodiester phosphodiesterase (Glycerophosphoethanolamine) (EC 3.1.4.46), no gene assigned.
- Dodecanoyl-ACP (n-C12:0ACP) + Glycerol 3-phosphate => 1-dodecanoyl-sn-glycerol 3-phosphate + Acyl carrier protein in the cytosol. Glycerol-3-phosphate acyltransferase (C12:0) (EC 2.3.1.15), no gene assigned.
- 1-dodecanoyl-sn-glycerol 3-phosphate + Dodecanoyl-ACP (n-C12:0ACP) => Acyl carrier protein + 1,2-didodecanoyl-sn-glycerol 3-phosphate in the cytosol. 1-tetradecanoyl-sn-glycerol 3-phosphate O-acyltransferase (n-C12:0) (EC 2.3.1.51), encoded by BQ7483_RS10695.
- Glycerol 3-phosphate + Myristoyl-ACP (n-C14:0ACP) => 1-tetradecanoyl-sn-glycerol 3-phosphate + Acyl carrier protein in the cytosol. Glycerol-3-phosphate acyltransferase (C14:0) (EC 2.3.1.15), no gene assigned.
- 1-tetradecanoyl-sn-glycerol 3-phosphate + Myristoyl-ACP (n-C14:0ACP) => Acyl carrier protein + 1,2-ditetradecanoyl-sn-glycerol 3-phosphate in the cytosol. 1-tetradecanoyl-sn-glycerol 3-phosphate O-acyltransferase (n-C14:0) (EC 2.3.1.51), encoded by BQ7483_RS10695.
- Glycerol 3-phosphate + Cis-tetradec-7-enoyl-[acyl-carrier protein] (n-C14:1) => 1-tetradec-7-enoyl-sn-glycerol 3-phosphate + Acyl carrier protein in the cytosol. Glycerol-3-phosphate acyltransferase (C14:1) (EC 2.3.1.15), no gene assigned.
- 1-tetradec-7-enoyl-sn-glycerol 3-phosphate + Cis-tetradec-7-enoyl-[acyl-carrier protein] (n-C14:1) => Acyl carrier protein + 1,2-ditetradec-7-enoyl-sn-glycerol 3-phosphate in the cytosol. 1-tetradec-7-enoyl-sn-glycerol 3-phosphate O-acyltransferase (n-C14:1) (EC 2.3.1.51), encoded by BQ7483_RS10695.
- CTP + H+ + 1,2-ditetradec-7-enoyl-sn-glycerol 3-phosphate => CDP-1,2-ditetradec-7-enoylglycerol + Diphosphate in the cytosol. CDP-diacylglycerol synthetase (n-C14:1) (EC 2.7.7.41), encoded by BQ7483_RS00950.
- CDP-1,2-ditetradec-7-enoylglycerol + Glycerol 3-phosphate => CMP + H+ + Phosphatidylglycerophosphate (ditetradec-7-enoyl, n-C14:1) in the cytosol. Phosphatidylglycerol synthase (n-C14:1), no gene assigned.
- H2O + Phosphatidylglycerophosphate (ditetradec-7-enoyl, n-C14:1) => Phosphatidylglycerol (ditetradec-7-enoyl, n-C14:1) + Phosphate in the cytosol. Phosphatidylglycerol phosphate phosphatase (n-C14:1), encoded by BQ7483_RS10870.
- CDP-1,2-ditetradec-7-enoylglycerol + L-Serine => CMP + H+ + Phosphatidylserine (ditetradec-7-enoyl, n-C14:1) in the cytosol. Phosphatidylserine syntase (n-C14:1), encoded by pssA.
- H+ + Phosphatidylserine (ditetradec-7-enoyl, n-C14:1) => CO2 + Phosphatidylethanolamine (ditetradec-7-enoyl, n-C14:1) in the cytosol. Phosphatidylserine decarboxylase (n-C14:1), encoded by BQ7483_RS04130.
- Glycerol 3-phosphate + Palmitoyl-ACP (n-C16:0ACP) => 1-hexadecanoyl-sn-glycerol 3-phosphate + Acyl carrier protein in the cytosol. Glycerol-3-phosphate acyltransferase (C16:0) (EC 2.3.1.15), no gene assigned.
- 1-hexadecanoyl-sn-glycerol 3-phosphate + Palmitoyl-ACP (n-C16:0ACP) => Acyl carrier protein + 1,2-dihexadecanoyl-sn-glycerol 3-phosphate in the cytosol. 1-hexadecanoyl-sn-glycerol 3-phosphate O-acyltransferase (n-C16:0) (EC 2.3.1.51), encoded by BQ7483_RS10695.
- Glycerol 3-phosphate + Cis-hexadec-9-enoyl-[acyl-carrier protein] (n-C16:1) => 1-hexadec-9-enoyl-sn-glycerol 3-phosphate + Acyl carrier protein in the cytosol. Glycerol-3-phosphate acyltransferase (C16:1) (EC 2.3.1.15), no gene assigned.
- 1-hexadec-9-enoyl-sn-glycerol 3-phosphate + Cis-hexadec-9-enoyl-[acyl-carrier protein] (n-C16:1) => Acyl carrier protein + 1,2-dihexadec-9-enoyl-sn-glycerol 3-phosphate in the cytosol. 1-hexadec-7-enoyl-sn-glycerol 3-phosphate O-acyltransferase (n-C16:1) (EC 2.3.1.51), encoded by BQ7483_RS10695.
- Glycerol 3-phosphate + Octadecanoyl-ACP (n-C18:0ACP) => 1-octadecanoyl-sn-glycerol 3-phosphate + Acyl carrier protein in the cytosol. Glycerol-3-phosphate acyltransferase (C18:0) (EC 2.3.1.15), no gene assigned.
- 1-octadecanoyl-sn-glycerol 3-phosphate + Octadecanoyl-ACP (n-C18:0ACP) => Acyl carrier protein + 1,2-dioctadecanoyl-sn-glycerol 3-phosphate in the cytosol. 1-octadecanoyl-sn-glycerol 3-phosphate O-acyltransferase (n-C18:0) (EC 2.3.1.51), encoded by BQ7483_RS10695.
- Glycerol 3-phosphate + Cis-octadec-11-enoyl-[acyl-carrier protein] (n-C18:1) => 1-octadec-11-enoyl-sn-glycerol 3-phosphate + Acyl carrier protein in the cytosol. Glycerol-3-phosphate acyltransferase (C18:1) (EC 2.3.1.15), no gene assigned.
- 1-octadec-11-enoyl-sn-glycerol 3-phosphate + Cis-octadec-11-enoyl-[acyl-carrier protein] (n-C18:1) => Acyl carrier protein + 1,2-dioctadec-11-enoyl-sn-glycerol 3-phosphate in the cytosol. 1-octadec-7-enoyl-sn-glycerol 3-phosphate O-acyltransferase (n-C18:1) (EC 2.3.1.51), encoded by BQ7483_RS10695.
- Glycerol 3-phosphate + NAD+ <=> Dihydroxyacetone phosphate + H+ + NADH in the cytosol. Glycerol-3-phosphate dehydrogenase (NAD) (EC 1.1.1.94), encoded by BQ7483_RS01325.
- Dihydroxyacetone phosphate + H+ + NADPH => Glycerol 3-phosphate + NADP+ in the cytosol. Glycerol-3-phosphate dehydrogenase (NADP) (EC 1.1.1.94), encoded by BQ7483_RS01325.
- 2-Acyl-sn-glycero-3-phosphoethanolamine (n-C14:0) + ATP + Tetradecanoate (n-C14:0) => AMP + Phosphatidylethanolamine (ditetradecanoyl, n-C14:0) + Diphosphate in the cytosol. 2-acyl-glycerophospho-ethanolamine acyltransferase (n-C14:0), encoded by BQ7483_RS10145.
- 2-Acyl-sn-glycero-3-phosphoglycerol (n-C14:0) + ATP + Tetradecanoate (n-C14:0) => AMP + Phosphatidylglycerol (ditetradecanoyl, n-C14:0) + Diphosphate in the cytosol. 2-acyl-glycerophospho-glycerol acyltransferase (n-C14:0), encoded by BQ7483_RS10145.
- 2-Acyl-sn-glycero-3-phosphoethanolamine (n-C14:1) + H2O => Sn-Glycero-3-phosphoethanolamine + H+ + Tetradecenoate (n-C14:1) in the cytosol. Lysophospholipase L2 (2-acylglycerophosphoethanolamine, n-C14:1), no gene assigned.
- 2-Acyl-sn-glycero-3-phosphoethanolamine (n-C14:1) + ATP + Tetradecenoate (n-C14:1) => AMP + Phosphatidylethanolamine (ditetradec-7-enoyl, n-C14:1) + Diphosphate in the cytosol. 2-acyl-glycerophospho-ethanolamine acyltransferase (n-C14:1), encoded by BQ7483_RS10145.
- 2-Acyl-sn-glycero-3-phosphoglycerol (n-C14:1) + ATP + Tetradecenoate (n-C14:1) => AMP + Phosphatidylglycerol (ditetradec-7-enoyl, n-C14:1) + Diphosphate in the cytosol. 2-acyl-glycerophospho-glycerol acyltransferase (n-C14:1), encoded by BQ7483_RS10145.
- 2-Acyl-sn-glycero-3-phosphoglycerol (n-C14:1) + H2O => Glycerophosphoglycerol + H+ + Tetradecenoate (n-C14:1) in the cytosol. Lysophospholipase L2 (2-acylglycerophosphoglycerol, n-C14:1), no gene assigned.
- Glycerophosphoglycerol + H2O => Glycerol + Glycerol 3-phosphate + H+ in the cytosol. Glycerophosphodiester phosphodiesterase (Glycerophosphoglycerol) (EC 3.1.4.46), no gene assigned.
- 2-Acyl-sn-glycero-3-phosphoglycerol (n-C16:0) + H2O => Glycerophosphoglycerol + H+ + Hexadecanoate (n-C16:0) in the cytosol. Lysophospholipase L2 (2-acylglycerophosphoglycerol, n-C16:0), no gene assigned.
- 2-Acyl-sn-glycero-3-phosphoethanolamine (n-C16:0) + ATP + Hexadecanoate (n-C16:0) => AMP + Phosphatidylethanolamine (dihexadecanoyl, n-C16:0) + Diphosphate in the cytosol. 2-acyl-glycerophospho-ethanolamine acyltransferase (n-C16:0) (EC 2.3.1.40), encoded by BQ7483_RS10145.
- 2-Acyl-sn-glycero-3-phosphoglycerol (n-C16:0) + ATP + Hexadecanoate (n-C16:0) => AMP + Phosphatidylglycerol (dihexadecanoyl, n-C16:0) + Diphosphate in the cytosol. 2-acyl-glycerophospho-glycerol acyltransferase (n-C16:0), encoded by BQ7483_RS10145.
- 2-Acyl-sn-glycero-3-phosphoglycerol (n-C16:1) + H2O => Glycerophosphoglycerol + H+ + Hexadecenoate (n-C16:1) in the cytosol. Lysophospholipase L2 (2-acylglycerophosphoglycerol, n-C16:1), no gene assigned.
- 2-Acyl-sn-glycero-3-phosphoethanolamine (n-C16:1) + ATP + Hexadecenoate (n-C16:1) => AMP + Phosphatidylethanolamine (dihexadec-9enoyl, n-C16:1) + Diphosphate in the cytosol. 2-acyl-glycerophospho-ethanolamine acyltransferase (n-C16:1), encoded by BQ7483_RS10145.
- 2-Acyl-sn-glycero-3-phosphoglycerol (n-C16:1) + ATP + Hexadecenoate (n-C16:1) => AMP + Phosphatidylglycerol (dihexadec-9-enoyl, n-C16:1) + Diphosphate in the cytosol. 2-acyl-glycerophospho-glycerol acyltransferase (n-C16:1), encoded by BQ7483_RS10145.
- 2-Acyl-sn-glycero-3-phosphoglycerol (n-C18:0) + H2O => Glycerophosphoglycerol + H+ + Octadecanoate (n-C18:0) in the cytosol. Lysophospholipase L2 (2-acylglycerophosphoglycerol, n-C18:0), no gene assigned.
- 2-Acyl-sn-glycero-3-phosphoethanolamine (n-C18:0) + ATP + Octadecanoate (n-C18:0) => AMP + Phosphatidylethanolamine (dioctadecanoyl, n-C18:0) + Diphosphate in the cytosol. 2-acyl-glycerophospho-ethanolamine acyltransferase (n-C18:0) (EC 2.3.1.40), encoded by BQ7483_RS10145.
- 2-Acyl-sn-glycero-3-phosphoglycerol (n-C18:0) + ATP + Octadecanoate (n-C18:0) => AMP + Phosphatidylglycerol (dioctadecanoyl, n-C18:0) + Diphosphate in the cytosol. 2-acyl-glycerophospho-glycerol acyltransferase (n-C18:0), encoded by BQ7483_RS10145.
- 2-Acyl-sn-glycero-3-phosphoglycerol (n-C18:1) + H2O => Glycerophosphoglycerol + H+ + Octadecenoate (n-C18:1) in the cytosol. Lysophospholipase L2 (2-acylglycerophosphoglycerol, n-C18:1), no gene assigned.
- 2-Acyl-sn-glycero-3-phosphoglycerol (n-C18:1) + ATP + Octadecenoate (n-C18:1) => AMP + Phosphatidylglycerol (dioctadec-11-enoyl, n-C18:1) + Diphosphate in the cytosol. 2-acyl-glycerophospho-glycerol acyltransferase (n-C18:1), encoded by BQ7483_RS10145.
- H2O + 1,2-dioctadecanoyl-sn-glycerol 3-phosphate => 1,2-Diacyl-sn-glycerol (dioctadecanoyl, n-C18:0) + Phosphate in the periplasm. Phosphatidate phosphatase (periplasmic, n-C18:0), no gene assigned.
- H2O + 1,2-dioctadec-11-enoyl-sn-glycerol 3-phosphate => 1,2-Diacyl-sn-glycerol (dioctadec-11-enoyl, n-C18:1) + Phosphate in the periplasm. Phosphatidate phosphatase (periplasmic, n-C18:1), no gene assigned.
- H2O + Phosphatidylglycerophosphate (didodecanoyl, n-C12:0) => Phosphatidylglycerol (didodecanoyl, n-C12:0) + Phosphate in the periplasm. Phosphatidylglycerol phosphate phosphatase (periplasm, n-C14:0) (EC 3.1.3.27), encoded by BQ7483_RS10870.
- 2 Phosphatidylglycerol (didodecanoyl, n-C12:0) <=> Cardiolipin (tetradodecanoyl, n-C12:0) + Glycerol in the periplasm. Cardiolipin synthase (periplasmic, n-C12:0), no gene assigned.
- Cardiolipin (tetradodecanoyl, n-C12:0) + H2O => H+ + 1,2-didodecanoyl-sn-glycerol 3-phosphate + Phosphatidylglycerol (didodecanoyl, n-C12:0) in the periplasm. Cardiolipin hydrolase (periplasm, n-C12:0), no gene assigned.
- H2O + 1,2-didodecanoyl-sn-glycerol 3-phosphate => 1,2-Diacyl-sn-glycerol (didodecanoyl, n-C12:0) + Phosphate in the periplasm. Phosphatidate phosphatase (periplasmic, n-C12:0), no gene assigned.
- H2O + Phosphatidylglycerol (didodecanoyl, n-C12:0) => 2-Acyl-sn-glycero-3-phosphoglycerol (n-C12:0) + Dodecanoate (n-C12:0) + H+ in the periplasm. Phospholipase A1 (phosphatidylglycerol, n-C12:0) (periplasm), no gene assigned.
- 2 Phosphatidylglycerol (ditetradecanoyl, n-C14:0) <=> Cardiolipin (tetratetradecanoyl, n-C14:0) + Glycerol in the periplasm. Cardiolipin synthase (periplasmic, n-C14:0), no gene assigned.
- Cardiolipin (tetratetradecanoyl, n-C14:0) + H2O => H+ + 1,2-ditetradecanoyl-sn-glycerol 3-phosphate + Phosphatidylglycerol (ditetradecanoyl, n-C14:0) in the periplasm. Cardiolipin hydrolase (periplasm, n-C14:0), no gene assigned.
- H2O + 1,2-ditetradecanoyl-sn-glycerol 3-phosphate => 1,2-Diacyl-sn-glycerol (ditetradecanoyl, n-C14:0) + Phosphate in the periplasm. Phosphatidate phosphatase (periplasmic, n-C14:0), no gene assigned.
- H2O + Phosphatidylglycerol (ditetradecanoyl, n-C14:0) => 2-Acyl-sn-glycero-3-phosphoglycerol (n-C14:0) + H+ + Tetradecanoate (n-C14:0) in the periplasm. Phospholipase A1 (phosphatidylglycerol, n-C14:0) (periplasm), no gene assigned.
- 2 Phosphatidylglycerol (dihexadecanoyl, n-C16:0) <=> Cardiolipin (tetrahexadecanoyl, n-C16:0) + Glycerol in the periplasm. Cardiolipin synthase (periplasmic, n-C16:0), no gene assigned.
- Cardiolipin (tetrahexadecanoyl, n-C16:0) + H2O => H+ + 1,2-dihexadecanoyl-sn-glycerol 3-phosphate + Phosphatidylglycerol (dihexadecanoyl, n-C16:0) in the periplasm. Cardiolipin hydrolase (periplasm, n-C16:0), no gene assigned.
- H2O + 1,2-dihexadecanoyl-sn-glycerol 3-phosphate => 1,2-Diacyl-sn-glycerol (dihexadecanoyl, n-C16:0) + Phosphate in the periplasm. Phosphatidate phosphatase (periplasmic, n-C16:0) (EC 3.1.3.4), no gene assigned.
- H2O + Phosphatidylglycerol (dihexadecanoyl, n-C16:0) => 2-Acyl-sn-glycero-3-phosphoglycerol (n-C16:0) + H+ + Hexadecanoate (n-C16:0) in the periplasm. Phospholipase A1 (phosphatidylglycerol, n-C16:0) (periplasm), no gene assigned.
- 2 Phosphatidylglycerol (dihexadec-9-enoyl, n-C16:1) <=> Cardiolipin (tetrahexadec-9-enoyl, n-C16:1) + Glycerol in the periplasm. Cardiolipin synthase (periplasmic, n-C16:1), no gene assigned.
- Cardiolipin (tetrahexadec-9-enoyl, n-C16:1) + H2O => H+ + 1,2-dihexadec-9-enoyl-sn-glycerol 3-phosphate + Phosphatidylglycerol (dihexadec-9-enoyl, n-C16:1) in the periplasm. Cardiolipin hydrolase (periplasm, n-C16:1), no gene assigned.
- H2O + 1,2-dihexadec-9-enoyl-sn-glycerol 3-phosphate => 1,2-Diacyl-sn-glycerol (dihexadec-9-enoyl, n-C16:1) + Phosphate in the periplasm. Phosphatidate phosphatase (periplasmic, n-C16:1), no gene assigned.
- H2O + Phosphatidylglycerol (dihexadec-9-enoyl, n-C16:1) => 2-Acyl-sn-glycero-3-phosphoglycerol (n-C16:1) + H+ + Hexadecenoate (n-C16:1) in the periplasm. Phospholipase A1 (phosphatidylglycerol, n-C16:1) (periplasm), no gene assigned.
- H2O + Phosphatidylglycerophosphate (ditetradecanoyl, n-C14:0) => Phosphatidylglycerol (ditetradecanoyl, n-C14:0) + Phosphate in the periplasm. Phosphatidylglycerol phosphate phosphatase (periplasm, n-C14:0), encoded by BQ7483_RS10870.
- H2O + Phosphatidylglycerophosphate (ditetradec-7-enoyl, n-C14:1) => Phosphatidylglycerol (ditetradec-7-enoyl, n-C14:1) + Phosphate in the periplasm. Phosphatidylglycerol phosphate phosphatase (periplasm, n-C14:1), encoded by BQ7483_RS10870.
- H2O + Phosphatidylglycerol (ditetradec-7-enoyl, n-C14:1) => 2-Acyl-sn-glycero-3-phosphoglycerol (n-C14:1) + H+ + Tetradecenoate (n-C14:1) in the periplasm. Phospholipase A1 (phosphatidylglycerol, n-C14:1) (periplasm), no gene assigned.
- H2O + Phosphatidylglycerophosphate (dihexadecanoyl, n-C16:0) => Phosphatidylglycerol (dihexadecanoyl, n-C16:0) + Phosphate in the periplasm. Phosphatidylglycerol phosphate phosphatase (periplasm, n-C16:0) (EC 3.1.3.27), encoded by BQ7483_RS10870.
- H2O + Phosphatidylglycerophosphate (dihexadec-9-enoyl, n-C16:1) => Phosphatidylglycerol (dihexadec-9-enoyl, n-C16:1) + Phosphate in the periplasm. Phosphatidylglycerol phosphate phosphatase (periplasm, n-C16:1) (EC 3.1.3.27), encoded by BQ7483_RS10870.
- H2O + Phosphatidylglycerophosphate (dioctadecanoyl, n-C18:0) => Phosphatidylglycerol (dioctadecanoyl, n-C18:0) + Phosphate in the periplasm. Phosphatidylglycerol phosphate phosphatase (periplasm, n-C18:0) (EC 3.1.3.27), encoded by BQ7483_RS10870.
- H2O + Phosphatidylglycerol (dioctadecanoyl, n-C18:0) => 2-Acyl-sn-glycero-3-phosphoglycerol (n-C18:0) + H+ + Octadecanoate (n-C18:0) in the periplasm. Phospholipase A1 (phosphatidylglycerol, n-C18:0) (periplasm), no gene assigned.
- H2O + Phosphatidylglycerophosphate (dioctadec-11-enoyl, n-C18:1) => Phosphatidylglycerol (dioctadec-11-enoyl, n-C18:1) + Phosphate in the periplasm. Phosphatidylglycerol phosphate phosphatase (periplasm, n-C18:1) (EC 3.1.3.27), encoded by BQ7483_RS10870.
- H2O + Phosphatidylglycerol (dioctadec-11-enoyl, n-C18:1) => 2-Acyl-sn-glycero-3-phosphoglycerol (n-C18:1) + H+ + Octadecenoate (n-C18:1) in the periplasm. Phospholipase A1 (phosphatidylglycerol, n-C18:1) (periplasm), no gene assigned.
- H2O + Phosphatidylethanolamine (didodecanoyl, n-C12:0) => 2-Acyl-sn-glycero-3-phosphoethanolamine (n-C12:0) + Dodecanoate (n-C12:0) + H+ in the periplasm. Phospholipase A1 (phosphatidylethanolamine, n-C12:0) (periplasm), no gene assigned.
- H2O + Phosphatidylethanolamine (ditetradecanoyl, n-C14:0) => 2-Acyl-sn-glycero-3-phosphoethanolamine (n-C14:0) + H+ + Tetradecanoate (n-C14:0) in the periplasm. Phospholipase A1 (phosphatidylethanolamine, n-C14:0) (periplasm), no gene assigned.
- H2O + Phosphatidylethanolamine (ditetradec-7-enoyl, n-C14:1) => 2-Acyl-sn-glycero-3-phosphoethanolamine (n-C14:1) + H+ + Tetradecenoate (n-C14:1) in the periplasm. Phospholipase A1 (phosphatidylethanolamine, n-C14:1) (periplasm), no gene assigned.
- H2O + Phosphatidylethanolamine (dihexadec-9enoyl, n-C16:1) => 2-Acyl-sn-glycero-3-phosphoethanolamine (n-C16:1) + H+ + Hexadecenoate (n-C16:1) in the periplasm. Phospholipase A1 (phosphatidylethanolamine, n-C16:1) (periplasm), no gene assigned.
- H2O + Phosphatidylethanolamine (didodecanoyl, n-C12:0) => 1-Acyl-sn-glycero-3-phosphoethanolamine (n-C12:0) + Dodecanoate (n-C12:0) + H+ in the periplasm. Phospholipase A2 (phosphatidylethanolamine, n-C12:0) (periplasm), no gene assigned.
- 1-Acyl-sn-glycero-3-phosphoethanolamine (n-C12:0) + H2O => Dodecanoate (n-C12:0) + Sn-Glycero-3-phosphoethanolamine + H+ in the periplasm. Lysophospholipase L1 (2-acylglycerophosphoethanolamine, n-C12:0) (periplasm), no gene assigned.
- H2O + Phosphatidylethanolamine (dihexadecanoyl, n-C16:0) => 1-Acyl-sn-glycero-3-phosphoethanolamine (n-C16:0) + H+ + Hexadecanoate (n-C16:0) in the periplasm. Phospholipase A2 (phosphatidylethanolamine, n-C16:0) (periplasm), no gene assigned.
- 1-Acyl-sn-glycero-3-phosphoethanolamine (n-C16:0) + H2O => Sn-Glycero-3-phosphoethanolamine + H+ + Hexadecanoate (n-C16:0) in the periplasm. Lysophospholipase L1 (2-acylglycerophosphoethanolamine, n-C16:0) (periplasm), no gene assigned.
- H2O + Phosphatidylethanolamine (dioctadecanoyl, n-C18:0) => 1-Acyl-sn-glycero-3-phosphoethanolamine (n-C18:0) + H+ + Octadecanoate (n-C18:0) in the periplasm. Phospholipase A2 (phosphatidylethanolamine, n-C18:0) (periplasm), no gene assigned.
- 1-Acyl-sn-glycero-3-phosphoethanolamine (n-C18:0) + H2O => Sn-Glycero-3-phosphoethanolamine + H+ + Octadecanoate (n-C18:0) in the periplasm. Lysophospholipase L1 (2-acylglycerophosphoethanolamine, n-C18:0) (periplasm), no gene assigned.
- 5 H+ + 3 NADH + Sulfite => 3 H2O + Hydrogen sulfide + 3 NAD+ in the cytosol. Sulfite reductase, no gene assigned.

Genes: BQ7483_RS10145, BQ7483_RS10695, BQ7483_RS03640, BQ7483_RS00950, BQ7483_RS12490, BQ7483_RS01325, BQ7483_RS10870, BQ7483_RS04130, pssA